Ttc12
Organism: Rattus norvegicus (translated from human by orthology)
Identifier: A0A8I6GMH4

Regulation collected from pathway and interaction resources:
A0A0G2JSI8 regulates transcription of Ttc12 [HTRIdb; PMID 20610535]
Binding partners, no direction known: Mipol1 [HINT, IntAct; PMID 26871637, 25416956]